Pathway: Terpenoid backbone biosynthesis - Sphingomonas paucimobilis
KEGG pathway spau00900
Organism: Sphingomonas paucimobilis (Prokaryotes > Bacteria > Alphaproteobacteria > Sphingomonas)
Derived from the reference map by orthology, which does not show that the pathway is active here.
Class: Metabolism > Metabolism of terpenoids and polyketides

Terpenoids, also known as isoprenoids, are a large class of natural products consisting of isoprene (C5) units. There are two biosynthetic pathways, the mevalonate pathway and the non-mevalonate pathway or the MEP/DOXP pathway, for the terpenoid building blocks: isopentenyl diphosphate (IPP) and dimethylallyl diphosphate (DMAPP). The action of prenyltransferases then generates higher-order building blocks: geranyl diphosphate (GPP), farsenyl diphosphate (FPP), and geranylgeranyl diphosphate (GGPP), which are the precursors of monoterpenoids (C10), sesquiterpenoids (C15), and diterpenoids (C20), respectively. Condensation of these building blocks gives rise to the precursors of sterols (C30) and carotenoids (C40). The MEP/DOXP pathway is absent in higher animals and fungi, but in green plants the MEP/DOXP and mevalonate pathways co-exist in separate cellular compartments. The MEP/DOXP pathway, operating in the plastids, is responsible for the formation of essential oil monoterpenes and linalyl acetate, some sesquiterpenes, diterpenes, and carotenoids and phytol. The mevalonate pathway, operating in the cytosol, gives rise to triterpenes, sterols, and most sesquiterpenes.

C5 isoprenoid biosynthesis, non-mevalonate pathway (module M00096, partly present):
Step 1: D-Glyceraldehyde 3-phosphate + Pyruvate <=> 1-Deoxy-D-xylulose 5-phosphate. Pyruvate + D-Glyceraldehyde 3-phosphate <=> 1-Deoxy-D-xylulose 5-phosphate + CO2 (R05636, EC 2.2.1.7). Catalysed by 1-deoxy-D-xylulose-5-phosphate synthase: DRN02_004095.
Step 2: 1-Deoxy-D-xylulose 5-phosphate => 2-C-Methyl-D-erythritol 4-phosphate. 2-C-Methyl-D-erythritol 4-phosphate + NADP+ <=> 1-Deoxy-D-xylulose 5-phosphate + NADPH + H+ (R05688, EC 1.1.1.267). Catalysed by 1-deoxy-D-xylulose-5-phosphate reductoisomerase: DRN02_004850.
Step 3: 2-C-Methyl-D-erythritol 4-phosphate => 4-(Cytidine 5'-diphospho)-2-C-methyl-D-erythritol. 2-C-Methyl-D-erythritol 4-phosphate + CTP <=> 4-(Cytidine 5'-diphospho)-2-C-methyl-D-erythritol + Diphosphate (R05633, EC 2.7.7.60). Catalysed by 2-C-methyl-D-erythritol 4-phosphate cytidylyltransferase / 2-C-methyl-D-erythritol 2,4-cyclodiphosphate synthase: DRN02_003455.
Step 4: 4-(Cytidine 5'-diphospho)-2-C-methyl-D-erythritol => 2-Phospho-4-(cytidine 5'-diphospho)-2-C-methyl-D-erythritol. 4-(Cytidine 5'-diphospho)-2-C-methyl-D-erythritol + ATP <=> 2-Phospho-4-(cytidine 5'-diphospho)-2-C-methyl-D-erythritol + ADP (R05634, EC 2.7.1.148). Catalysed by 4-diphosphocytidyl-2-C-methyl-D-erythritol kinase: DRN02_001990.
Step 5: 2-Phospho-4-(cytidine 5'-diphospho)-2-C-methyl-D-erythritol => 2-C-Methyl-D-erythritol 2,4-cyclodiphosphate. 2-Phospho-4-(cytidine 5'-diphospho)-2-C-methyl-D-erythritol <=> 2-C-Methyl-D-erythritol 2,4-cyclodiphosphate + CMP (R05637, EC 4.6.1.12). Catalysed by 2-C-methyl-D-erythritol 4-phosphate cytidylyltransferase / 2-C-methyl-D-erythritol 2,4-cyclodiphosphate synthase: DRN02_003455.
Step 6: 2-C-Methyl-D-erythritol 2,4-cyclodiphosphate => 1-Hydroxy-2-methyl-2-butenyl 4-diphosphate. 2-C-Methyl-D-erythritol 2,4-cyclodiphosphate + 2 Reduced ferredoxin <=> 1-Hydroxy-2-methyl-2-butenyl 4-diphosphate + H2O + 2 Oxidized ferredoxin (R08689, EC 1.17.7.1). Catalysed by (E)-4-hydroxy-3-methylbut-2-enyl-diphosphate synthase: DRN02_014005. Alternatively: 1-Hydroxy-2-methyl-2-butenyl 4-diphosphate + H2O + Oxidized flavodoxin <=> 2-C-Methyl-D-erythritol 2,4-cyclodiphosphate + Reduced flavodoxin (R10859, EC 1.17.7.3). Catalysed by (E)-4-hydroxy-3-methylbut-2-enyl-diphosphate synthase: DRN02_014005.
Step 7: 1-Hydroxy-2-methyl-2-butenyl 4-diphosphate => Isopentenyl diphosphate. 1-Hydroxy-2-methyl-2-butenyl 4-diphosphate + 2 Reduced ferredoxin + 2 H+ <=> Isopentenyl diphosphate + 2 Oxidized ferredoxin + H2O (R05884, EC 1.17.7.4). Catalysed by 4-hydroxy-3-methylbut-2-en-1-yl diphosphate reductase: DRN02_008595.
Step 8: Isopentenyl diphosphate <=> Dimethylallyl diphosphate. Reaction R01123. No gene is listed for this step.

C10-C20 isoprenoid biosynthesis, bacteria (module M00364, partly present):
Step 1: Dimethylallyl diphosphate + Isopentenyl diphosphate => Geranyl diphosphate. Dimethylallyl diphosphate + Isopentenyl diphosphate <=> Diphosphate + Geranyl diphosphate (R01658, EC 2.5.1.1). Catalysed by farnesyl diphosphate synthase: DRN02_009195.
Step 2: Geranyl diphosphate + Isopentenyl diphosphate => trans,trans-Farnesyl diphosphate. Geranyl diphosphate + Isopentenyl diphosphate <=> Diphosphate + trans,trans-Farnesyl diphosphate (R02003, EC 2.5.1.10). Catalysed by farnesyl diphosphate synthase: DRN02_009195.
Step 3: trans,trans-Farnesyl diphosphate + Isopentenyl diphosphate => Geranylgeranyl diphosphate. Reaction R02061. No gene is listed for this step.

Further reactions:
  Acetyl-CoA <=> Acetoacetyl-CoA. 2 Acetyl-CoA <=> CoA + Acetoacetyl-CoA (R00238, EC 2.3.1.9). Catalysed by acetyl-CoA C-acetyltransferase: DRN02_010045, DRN02_017425.
  1-Hydroxy-2-methyl-2-butenyl 4-diphosphate => Dimethylallyl diphosphate. Dimethylallyl diphosphate + 2 Oxidized ferredoxin + H2O <=> 1-Hydroxy-2-methyl-2-butenyl 4-diphosphate + 2 Reduced ferredoxin + 2 H+ (R08210, EC 1.17.7.4). Catalysed by 4-hydroxy-3-methylbut-2-en-1-yl diphosphate reductase: DRN02_008595.
  trans,trans-Farnesyl diphosphate => di-trans,poly-cis-Undecaprenyl diphosphate. trans,trans-Farnesyl diphosphate + 8 Isopentenyl diphosphate <=> di-trans,poly-cis-Undecaprenyl diphosphate + 8 Diphosphate (R06447, EC 2.5.1.31). Catalysed by undecaprenyl diphosphate synthase: uppS (DRN02_004860).
  trans,trans-Farnesyl diphosphate => all-trans-Octaprenyl diphosphate. trans,trans-Farnesyl diphosphate + 5 Isopentenyl diphosphate <=> all-trans-Octaprenyl diphosphate + 5 Diphosphate (R09248, EC 2.5.1.90). Catalysed by octaprenyl-diphosphate synthase: DRN02_015970.

Compounds on the reference map, across all species:
Pyruvate; Acetyl-CoA; D-Glyceraldehyde 3-phosphate; Isopentenyl diphosphate; Dimethylallyl diphosphate; Acetoacetyl-CoA; Geranyl diphosphate; Geranylgeranyl diphosphate; (S)-3-Hydroxy-3-methylglutaryl-CoA; (R)-Mevalonate; trans,trans-Farnesyl diphosphate; (R)-5-Phosphomevalonate; (2E,6E)-Farnesol; (R)-5-Diphosphomevalonate; all-trans-Hexaprenyl diphosphate; cis-1,4-Polyisoprene; 2-trans,6-trans-Farnesal; all-trans-Nonaprenyl diphosphate; all-trans-Octaprenyl diphosphate; all-trans-Heptaprenyl diphosphate; Protein C-terminal S-farnesyl-L-cysteine; di-trans,poly-cis-Undecaprenyl diphosphate; Protein C-terminal S-farnesyl-L-cysteine methyl ester; Phytyl diphosphate; ditrans,polycis-Polyprenyl diphosphate; Polyprenol; 2-C-Methyl-D-erythritol 4-phosphate; 4-(Cytidine 5'-diphospho)-2-C-methyl-D-erythritol; 2-Phospho-4-(cytidine 5'-diphospho)-2-C-methyl-D-erythritol; 1-Deoxy-D-xylulose 5-phosphate; 2-C-Methyl-D-erythritol 2,4-cyclodiphosphate; 1-Hydroxy-2-methyl-2-butenyl 4-diphosphate; Isoprene; 2-cis,6-trans-Farnesyl diphosphate; all-trans-Decaprenyl diphosphate; trans,octacis-Decaprenyl diphosphate; Farnesylcysteine; 2-cis,6-cis-Farnesyl diphosphate; tritrans,heptacis-Undecaprenyl diphosphate; trans,polycis-Polyprenyl diphosphate; S-Farnesyl protein; trans,trans-Farnesyl phosphate; Isopentenyl phosphate; (R)-Mevalonate 3-phosphate; (R)-Mevalonate 3,5-bisphosphate; trans-Anhydromevalonate 5-phosphate

Related pathways:
  Glycolysis / Gluconeogenesis; Steroid biosynthesis; Ubiquinone and other terpenoid-quinone biosynthesis; Cysteine and methionine metabolism; Carotenoid biosynthesis
